One subsystem of EMBL GEMs Oceanibulbus indolifex HEL 45, a genome-scale metabolic model of Oceanibulbus indolifex HEL 45: 9 reactions and 9 genes.
The model file names no subsystems; reactions are grouped by the subsystem or pathway that their identifiers have in BiGG, VMH, KEGG or MetaCyc, so a group may be only a fragment of its pathway.

- Coenzyme A + S Succinyldihydrolipoamide → Succinyl-CoA + Dihydrolipoamide in the cytosol. Oxoglutarate dehydrogenase (dihydrolipoamide S-succinyltransferase) (EC 2.3.1.61), encoded by WP_007117579.1.
- ATP + Coenzyme A + Succinate ⇌ ADP + Phosphate + Succinyl-CoA in the cytosol. Succinyl-CoA synthetase (ADP-forming) (EC 6.2.1.5), encoded by WP_007117573.1 and WP_007117577.1.
- Fumarate + H2O ⇌ L-Malate in the cytosol. Fumarase (EC 4.2.1.2), encoded by WP_007119695.1.
- L-Malate + Nicotinamide adenine dinucleotide ⇌ H+ + Nicotinamide adenine dinucleotide - reduced + Oxaloacetate in the cytosol. Malate dehydrogenase (EC 1.1.1.37), encoded by WP_007117565.1.
- Acetyl-CoA + H2O + Oxaloacetate → Citrate + Coenzyme A + H+ in the cytosol. Citrate synthase (EC 2.3.3.3), encoded by WP_007119865.1.
- Citrate ⇌ Isocitrate in the cytosol. Aconitase (EC 4.2.1.3), encoded by WP_007120142.1.
- Cis-Aconitate + H2O ⇌ Isocitrate in the cytosol. Aconitase (half-reaction B, Isocitrate hydro-lyase) (EC 4.2.1.3), encoded by WP_007120142.1.
- Isocitrate + Nicotinamide adenine dinucleotide phosphate ⇌ 2-Oxoglutarate + CO2 + Nicotinamide adenine dinucleotide phosphate - reduced in the cytosol. Isocitrate dehydrogenase (NADP) (EC 1.1.1.42), encoded by WP_007118339.1 or WP_007119579.1.
- Citrate ⇌ Cis-Aconitate + H2O in the cytosol. Aconitase (half-reaction A, Citrate hydro-lyase) (EC 4.2.1.3), encoded by WP_007120142.1.

Genes: WP_007120142.1, WP_007117579.1, WP_007119865.1, WP_007119695.1, WP_007118339.1, WP_007119579.1, WP_007117565.1, WP_007117573.1, WP_007117577.1

Subsystem: Citric Acid Cycle